RTL4
Organism: Homo sapiens
Evidence: text mining, prediction, high-throughput screens or automatic expansion of pathway diagrams; not curated as such by hand
Identifier: Q6ZR62
Protein name: Retrotransposon Gag-like protein 4

Text-mined or predicted regulation:
Transcription factors without a cited paper, each regulates transcription of RTL4: CTCF, FOXA1, STAT1 [PAZAR, DoRothEA confidence D]; PRDM14 [HOCOMOCO, PAZAR, DoRothEA confidence C]